L-valine degradation in Marinobacter lutaoensis

Class: Amino-acid degradation. Proteins placed by automatic annotation (unreviewed entries).

Member: 3-hydroxyisobutyrate dehydrogenase (EC 1.1.1.31). Genes: BTO32_14720 (A0A1V2DQJ8)
  3-hydroxy-2-methylpropanoate + NAD(+) = 2-methyl-3-oxopropanoate + NADH + H(+) [RHEA:17681]
